Gluconeogenesis in Roseivirga spongicola

Class: Carbohydrate biosynthesis. Proteins placed by automatic annotation (unreviewed entries).

Member: glucose-6-phosphate isomerase (EC 5.3.1.9). Genes: pgi (AWW68_02570, A0A150XG82)
  alpha-D-glucose 6-phosphate = beta-D-fructose 6-phosphate [RHEA:11816]
Member: triose-phosphate isomerase (EC 5.3.1.1). Genes: tpiA (AWW68_03715, A0A150XGQ3)
  D-glyceraldehyde 3-phosphate = dihydroxyacetone phosphate [RHEA:18585]
Member: phosphoenolpyruvate carboxykinase (ATP) (EC 4.1.1.49). Genes: pckA (AWW68_14690, A0A150X5D9)
  oxaloacetate + ATP = phosphoenolpyruvate + ADP + CO2 [RHEA:18617]
Member: pyruvate carboxylase (EC 6.4.1.1). Genes: AWW68_08925 (A0A150XB93)
  hydrogencarbonate + pyruvate + ATP = oxaloacetate + ADP + phosphate + H(+) [RHEA:20844]
